Organism: Brachypodium distachyon
Source: MapMan bin assignment (PLAZA 5.0)

Component SMG1 (1):
LOC104581974

Component SMG8 (1):
LOC100827084

Component SMG9 (1):
- LOC100840148 (protein SMG9)

MapMan bin: Protein biosynthesis > mRNA quality control > NMD Nonsense-Mediated Decay > SMG1C protein kinase complex
Identifier: 17.3.2.2
Parent bin: Protein biosynthesis > mRNA quality control > NMD Nonsense-Mediated Decay
Child terms with annotated genes: Protein biosynthesis > mRNA quality control > NMD Nonsense-Mediated Decay > SMG1C protein kinase complex > kinase component SMG1 (1); Protein biosynthesis > mRNA quality control > NMD Nonsense-Mediated Decay > SMG1C protein kinase complex > component SMG8 (1); Protein biosynthesis > mRNA quality control > NMD Nonsense-Mediated Decay > SMG1C protein kinase complex > component SMG9 (1)
